Pathway: Citrate cycle (TCA cycle) - Sulfuracidifex tepidarius
KEGG pathway step00020
Organism: Sulfuracidifex tepidarius (Prokaryotes > Archaea > Thermoproteota > Sulfuracidifex)
Genes are placed on KEGG's reference pathway by orthology. The organism may not use every step.
Class: Metabolism > Carbohydrate metabolism

The citrate cycle (TCA cycle, Krebs cycle) is an important aerobic pathway for the final steps of the oxidation of carbohydrates and fatty acids. The cycle starts with acetyl-CoA, the activated form of acetate, derived from glycolysis and pyruvate oxidation for carbohydrates and from beta oxidation of fatty acids. The two-carbon acetyl group in acetyl-CoA is transferred to the four-carbon compound of oxaloacetate to form the six-carbon compound of citrate. In a series of reactions two carbons in citrate are oxidized to CO2 and the reaction pathway supplies NADH for use in the oxidative phosphorylation and other metabolic processes. The pathway also supplies important precursor metabolites including 2-oxoglutarate. At the end of the cycle the remaining four-carbon part is transformed back to oxaloacetate. According to the genome sequence data, many organisms seem to lack genes for the full cycle, but contain genes for specific segments.

## Citrate cycle (TCA cycle, Krebs cycle) (module M00009, complete in this genome)
Step 1: Acetyl-CoA + Oxaloacetate <=> Citrate. Citrate + CoA <=> Acetyl-CoA + H2O + Oxaloacetate (R00351, EC 2.3.3.1, 2.3.3.5). Catalysed by citrate synthase: IC006_2266; 2-methylcitrate synthase: IC006_1604.
Step 2: Citrate <=> Isocitrate. Citrate <=> cis-Aconitate + H2O (R01325, EC 4.2.1.3). Catalysed by aconitate hydratase: IC006_0809. Then: Isocitrate <=> cis-Aconitate + H2O (R01900, EC 4.2.1.3). Catalysed by aconitate hydratase: IC006_0809. Alternatively: Citrate <=> Isocitrate (R01324, EC 4.2.1.3). Catalysed by aconitate hydratase: IC006_0809.
Step 3: Isocitrate => 2-Oxoglutarate. Isocitrate + NADP+ <=> Oxalosuccinate + NADPH + H+ (R01899, EC 1.1.1.42). Catalysed by isocitrate dehydrogenase: IC006_2831. Then: Oxalosuccinate <=> 2-Oxoglutarate + CO2 (R00268, EC 1.1.1.42). Catalysed by isocitrate dehydrogenase: IC006_2831. Alternatively: Isocitrate + NADP+ <=> 2-Oxoglutarate + CO2 + NADPH + H+ (R00267, EC 1.1.1.42). Catalysed by isocitrate dehydrogenase: IC006_2831.
Step 4: 2-Oxoglutarate + Enzyme N6-(lipoyl)lysine => [Dihydrolipoyllysine-residue succinyltransferase] S-succinyldihydrolipoyllysine. Reaction R00621 then R03316 or R01700. No gene is listed for this step.
Step 5: [Dihydrolipoyllysine-residue succinyltransferase] S-succinyldihydrolipoyllysine <=> Succinyl-CoA + Enzyme N6-(dihydrolipoyl)lysine. Reaction R02570. No gene is listed for this step.
Step 6: Enzyme N6-(dihydrolipoyl)lysine <=> Enzyme N6-(lipoyl)lysine. Enzyme N6-(dihydrolipoyl)lysine + NAD+ <=> Enzyme N6-(lipoyl)lysine + NADH + H+ (R07618, EC 1.8.1.4). Catalysed by dihydrolipoyl dehydrogenase: IC006_0783, IC006_1342, IC006_2104, IC006_2814.
  Alternative to steps 4-5: 2-Oxoglutarate <=> Succinyl-CoA. 2 Reduced ferredoxin + Succinyl-CoA + CO2 + 2 H+ <=> 2 Oxidized ferredoxin + 2-Oxoglutarate + CoA (R01197, EC 1.2.7.11, 1.2.7.3). Catalysed by 2-oxoglutarate/2-oxoacid ferredoxin oxidoreductase subunit alpha: IC006_2010; 2-oxoglutarate/2-oxoacid ferredoxin oxidoreductase subunit beta: IC006_2009.
Step 7: Succinyl-CoA <=> Succinate. ATP + Succinate + CoA <=> ADP + Orthophosphate + Succinyl-CoA (R00405, EC 6.2.1.5). Catalysed by succinyl-CoA synthetase alpha subunit: IC006_2628; succinyl-CoA synthetase beta subunit: IC006_2627.
Step 8: Succinate <=> Fumarate. Quinone + Succinate <=> Hydroquinone + Fumarate (R02164, EC 1.3.5.1). Catalysed by succinate dehydrogenase flavoprotein subunit: IC006_2741; succinate dehydrogenase iron-sulfur subunit: IC006_2742; succinate dehydrogenase cytochrome b subunit: IC006_2743; succinate dehydrogenase subunit D: IC006_2744.
Step 9: Fumarate <=> (S)-Malate. (S)-Malate <=> Fumarate + H2O (R01082, EC 4.2.1.2). Catalysed by fumarate hydratase, class II: IC006_0228.
Step 10: (S)-Malate <=> Oxaloacetate. (S)-Malate + NAD+ <=> Oxaloacetate + NADH + H+ (R00342, EC 1.1.1.37). Catalysed by malate dehydrogenase: IC006_2262.

## Further reactions
  Pyruvate <=> Acetyl-CoA. 2 Reduced ferredoxin + Acetyl-CoA + CO2 + 2 H+ <=> 2 Oxidized ferredoxin + Pyruvate + CoA (R01196, EC 1.2.7.11). Catalysed by 2-oxoglutarate/2-oxoacid ferredoxin oxidoreductase subunit alpha: IC006_2010; 2-oxoglutarate/2-oxoacid ferredoxin oxidoreductase subunit beta: IC006_2009.

## Compounds on the reference map, across all species
Pyruvate; Acetyl-CoA; 2-Oxoglutarate; Oxaloacetate; Succinate; Thiamin diphosphate; Phosphoenolpyruvate; Succinyl-CoA; Fumarate; (S)-Malate; Citrate; Isocitrate; cis-Aconitate; 2-(alpha-Hydroxyethyl)thiamine diphosphate; Oxalosuccinate; 3-Carboxy-1-hydroxypropyl-ThPP; Enzyme N6-(lipoyl)lysine; Enzyme N6-(dihydrolipoyl)lysine; [Dihydrolipoyllysine-residue succinyltransferase] S-succinyldihydrolipoyllysine; [Dihydrolipoyllysine-residue acetyltransferase] S-acetyldihydrolipoyllysine

## Modules complete in this genome
  Citrate cycle, first carbon oxidation, oxaloacetate => 2-oxoglutarate (M00010)
  Citrate cycle, second carbon oxidation, 2-oxoglutarate => oxaloacetate (M00011)
  Citrate cycle (TCA cycle, Krebs cycle) (M00009)
  Methylcitrate cycle (M00982)

## Related pathways
  Glycolysis / Gluconeogenesis; Fatty acid biosynthesis; Fatty acid degradation; Oxidative phosphorylation; Arginine biosynthesis; Alanine, aspartate and glutamate metabolism; Valine, leucine and isoleucine degradation; Tyrosine metabolism; Glyoxylate and dicarboxylate metabolism
